L-lysine degradation via saccharopine pathway in Acinetobacter pittii PHEA-2

Class: Amino-acid degradation. Proteins placed by automatic annotation (unreviewed entries).

Sub-pathway: glutaryl-CoA from L-lysine
Step 6 of 6: dihydrolipoyllysine-residue succinyltransferase (EC 2.3.1.61). Genes: sucB (BDGL_002148, F0KLY0)
  N(6)-[(R)-dihydrolipoyl]-L-lysyl-[protein] + succinyl-CoA = N(6)-[(R)-S(8)-succinyldihydrolipoyl]-L-lysyl-[protein] + CoA [RHEA:15213]
